Organism: Solanum tuberosum
Source: MapMan bin assignment (Mercator4 v7, UniTato)

Genes assigned to this bin (3):
- Soltu.DM.12G023700
- Soltu.DM.11G020010
- Soltu.DM.11G000440

MapMan bin: 6 > 3 > 2 > 1
Identifier: 6.3.2.1
Parent bin: Nucleotide metabolism > deoxynucleotides > salvage pathway
